Enterobactin biosynthesis in Xylophilus ampelinus

Class: Siderophore biosynthesis. Proteins placed by automatic annotation (unreviewed entries).

Member. Genes: DFQ15_1491 (A0A318SCW1)
  apo-[aryl-carrier protein] + CoA = holo-[aryl-carrier protein] + adenosine 3',5'-bisphosphate + H(+) [RHEA:48404]
  apo-[peptidyl-carrier protein] + CoA = holo-[peptidyl-carrier protein] + adenosine 3',5'-bisphosphate + H(+) [RHEA:46228]
